Organism: Pediococcus acidilactici DSM 20284. Proteins placed by automatic annotation (unreviewed entries).

Member: glycerol-3-phosphate dehydrogenase [NAD(P)(+)] (EC 1.1.1.94); glycerol-3-phosphate dehydrogenase (NAD(+)) (EC 1.1.1.8). Genes: gpsA (HMPREF0623_1679, E0NI48)
  sn-glycerol 3-phosphate + NAD(+) = dihydroxyacetone phosphate + NADH + H(+) [RHEA:11092]
  sn-glycerol 3-phosphate + NADP(+) = dihydroxyacetone phosphate + NADPH + H(+) [RHEA:11096]

Pathway: glycerophospholipid metabolism (membrane lipid metabolism) in Pediococcus acidilactici DSM 20284.
